Glutathione metabolism in Zopfia rhizophila CBS 207.26

Class: Sulfur metabolism. Proteins placed by automatic annotation (unreviewed entries).

Member: gamma-glutamyltransferase (EC 2.3.2.2); glutathione gamma-glutamate hydrolase (EC 3.4.19.13). Genes: K469DRAFT_606235 (A0A6A6DAX6)
  an N-terminal (5-L-glutamyl)-[peptide] + an alpha-amino acid = 5-L-glutamyl amino acid + an N-terminal L-alpha-aminoacyl-[peptide] [RHEA:23904]
  an S-substituted glutathione + H2O = an S-substituted L-cysteinylglycine + L-glutamate [RHEA:59468]
  glutathione + H2O = L-cysteinylglycine + L-glutamate [RHEA:28807]
